L-phenylalanine biosynthesis in Bordetella trematum

Class: Amino-acid biosynthesis. Proteins placed by automatic annotation (unreviewed entries).

Sub-pathway: phenylpyruvate from prephenate
Step 1 of 1: prephenate dehydratase (EC 4.2.1.51). Genes: pheA_1 (SAMEA3906487_02821, A0A157SML1)
  prephenate + H(+) = 3-phenylpyruvate + CO2 + H2O [RHEA:21648]
Step 1 of 1: prephenate dehydratase (EC 4.2.1.51); chorismate mutase (EC 5.4.99.5). Genes: pheA_2 (SAMEA3906487_03850, A0A146A761)
  prephenate + H(+) = 3-phenylpyruvate + CO2 + H2O [RHEA:21648]
  chorismate = prephenate [RHEA:13897]
